Organism: Oryza sativa ssp. japonica
Source: MapMan bin assignment (PLAZA 5.0)

Genes assigned to this bin (8):
LOC4347410, LOC4347408, LOC4333095, LOC9271885, LOC9270116, LOC4347412, Os10g0116300, LOC4345961

MapMan bin: Multi-process regulation > calcium-dependent signalling > SnRK2-interacting calcium sensor activities > SRC2-clade calcium sensor
Identifier: 27.7.3.4
Parent bin: Multi-process regulation > calcium-dependent signalling > SnRK2-interacting calcium sensor activities
